Ectoine biosynthesis in Lentibacillus persicus

Class: Amine and polyamine biosynthesis. Proteins placed by automatic annotation (unreviewed entries).

Sub-pathway: L-ectoine from L-aspartate 4-semialdehyde
Step 1 of 3: diaminobutyrate--2-oxoglutarate transaminase (EC 2.6.1.76). Genes: SAMN05216238_101152 (A0A1I1S097)
  L-2,4-diaminobutanoate + 2-oxoglutarate = L-aspartate 4-semialdehyde + L-glutamate [RHEA:11160]
Step 2 of 3: diaminobutyrate acetyltransferase (EC 2.3.1.178). Genes: ectA (SAMN05216238_101151, A0A1I1S7D9)
  L-2,4-diaminobutanoate + acetyl-CoA = (2S)-4-acetamido-2-aminobutanoate + CoA + H(+) [RHEA:16901]
Step 3 of 3: ectoine synthase (EC 4.2.1.108). Genes: ectC (SAMN05216238_101153, A0A1I1S0F8)
  (2S)-4-acetamido-2-aminobutanoate = L-ectoine + H2O [RHEA:17281]
